A KEGG organism pathway
Organism: Bubalus kerabau (carabao) (Eukaryotes > Animals > Mammals > Artiodactyla)
Derived from the reference map by orthology, which does not show that the pathway is active here.
Only part of this genome's gene assignments is listed here.

## Interactions and regulation (reference wiring, genes placed by orthology)
Protein binds UBA52 group (UBA52, RPS27A, UBC, UBB, 129647815 [RP-L40e], 129657441 [RP-S27Ae]).
PRNP inhibits the complex of PSMA6 group (PSMA6, PSMA2, PSMA4, PSMA7, PSMA8, PSMA5, PSMA1, PSMA3, PSMB6, PSMB7, PSMB3, PSMB2, PSMB5, PSMB1, PSMB4, 129627202 [PSMA6], 129620720 [PSMA2], 129628321 [PSMA5], 129642122 [PSMB6]) + PSMC2 group (PSMC2, PSMC1, PSMC6, PSMC3, PSMD2, PSMD1, PSMD3, PSMD12, PSMD11, PSMD6, PSMD7, PSMD13, PSMD4, PSMD8, ADRM1).
SOD1 inhibits the complex of PSMA6 group + PSMC2 group.
Amyloid beta protein 40/Amyloid beta protein 42 inhibits the complex of PSMA6 group + PSMC2 group.
HTT inhibits the complex of PSMA6 group + PSMC2 group.
Amyloid beta protein 40/Amyloid beta protein 42 activates CHRM1/CHRM3/CHRM5 and GRIN1 group (GRIN1, GRIN2A, GRIN2C, GRIN2D).
Amyloid beta protein 40/Amyloid beta protein 42 indirectly activates GRM5.
CHRM1/CHRM3/CHRM5 activates 129650163 [GNAQ].
129650163 [GNAQ] activates PLCB2 group (PLCB2, PLCB1, PLCB4, PLCB3, PLCG1).
PLCB2 group activates Diacylglycerol and D-myo-Inositol 1,4,5-trisphosphate.
Diacylglycerol activates PRKCA/PRKCB/PRKCG.
D-myo-Inositol 1,4,5-trisphosphate activates ITPR1/ITPR2.
GRM5 activates 129650163 [GNAQ].
Acetylcholine activates CHRM1/CHRM3/CHRM5.
UBE2L6 binds UBA52 group.
PRNP indirectly activates GRIN1 group.
PSEN1/PSEN2 activates ITPR1/ITPR2 and RYR1/RYR2/RYR3.
VAPB/129647450 [VAPB] inhibits ATF6.
ATF6 induces expression of DDIT3, HSPA5 and XBP1/129640039 [XBP1].
UBA1/UBA7 binds UBA52 group.
L-Glutamate activates GRM5, GRIN1 group and GRIA1 group (GRIA1, GRIA2, GRIA3, GRIA4).
PDYN activates GRIN1 group.
HTT has lost its interaction with DLG4.
DLG4 activates GRIN1 group.
PRKN activates PLCB2 group.
HTT activates ITPR1/ITPR2.
ATXN2/ATXN2L/ATXN3 activates ITPR1/ITPR2.
Calcium cation activates CALML4 group (CALML4, CALM1, CALM2, CALM3, CALML6, 129624944 [CALM], 129655388 [CALM], 129659033 [CALM]).
CALML4 group activates PPP3CB group (PPP3CB, PPP3CC, PPP3CA, PPP3R1, PPP3R2).
PPP3CB group activates BAD by dephosphorylation.
SOD1 inhibits HSPA5.
HSPA5 inhibits ATF6, ERN1 and EIF2AK3.
ERN1 activates XBP1/129640039 [XBP1] and TRAF2.
TRAF2 activates MAP3K5.
MAP3K5 activates MAP2K7.
MAP2K7 activates MAPK8/MAPK9/MAPK10 by phosphorylation.
XBP1/129640039 [XBP1] induces expression of DDIT3.
EIF2AK3 activates EIF2S1.
EIF2S1 activates ATF4/129630924 [ATF4].
ATF4/129630924 [ATF4] induces expression of DDIT3.
Amyloid beta protein 40/Amyloid beta protein 42 activates CACNA1B group (CACNA1B, CACNA1C, CACNA1D, CACNA1F, CACNA1S), 129633733 [CHRNA7] and FAS.
FAS activates FADD.
FADD activates CASP8.
CASP8 activates BID.
BID activates BAX and BAK1.
PRNP inhibits CACNA1B group.
HTT inhibits STX1A.
STX1A inhibits CACNA1B group.
PRNP inhibits HSPA5.
HTT activates MAP3K10.
MAP3K10 activates MAP2K7 by phosphorylation.
Rotenone inhibits NDUFV1 group (NDUFV1, NDUFV2, NDUFA2, NDUFA5, NDUFA6, NDUFA8, NDUFA9, NDUFA10, NDUFAB1, NDUFA12, NDUFA13, NDUFB2, NDUFB5, NDUFB7, NDUFB8, NDUFB9, NDUFB10, NDUFB11, NDUFS1, NDUFS2, NDUFS3, NDUFS5, NDUFS6, NDUFS8, NDUFC1, NDUFC2, 129628675 [NDUFV2], 129657171 [NDUFS4]).
1-Methyl-4-phenylpyridinium inhibits NDUFV1 group.
PINK1 inhibits NDUFV1 group.
HTT has lost its interaction with CASP8.
CASP8 activates CASP3.
Maneb inhibits 129631083 [UQCRFS1] group (129631083 [UQCRFS1], 129626485 [CYC1], 129635175 [QCR1], 129647116 [QCR6], 129629634 [QCR9], 129632023 [QCR10]).
SOD1 inhibits VDAC1 and TOMM40/TOMM40L.
SOD1 indirectly activates Superoxide/Hydrogen peroxide.
Amyloid beta protein 40/Amyloid beta protein 42 inhibits 129633791 [COX5A] group (129633791 [COX5A], 129622762 [COX5B], 129631470 [COX6B], 129641445 [COX7A], 129650697 [COX7A], 129633235 [COX7B], 129658785 [COX7B]).
HTT inhibits SDHA group (SDHA, SDHB, SDHC, SDHD) and 129631083 [UQCRFS1] group.
BCL2 inhibits VDAC1.
APAF1 activates CASP9.
CASP9 activates CASP3.
PINK1 has lost its interaction with PRKN.
PRKN has lost its interaction with MFN1/MFN2.
Amyloid beta protein 40/Amyloid beta protein 42 activates PPID.
Amyloid beta protein 40/Amyloid beta protein 42 inhibits HSD17B10.
HSD17B10 activates VDAC1 group (VDAC1, SLC25A31, SLC25A6, SLC25A5, SLC25A4, PPIF, VDAC2, VDAC3, 129650245 [SLC25A4S]).
PPID activates VDAC1 group.
PARK7 has lost its interaction with BCL2L1.
BCL2L1 has lost its interaction with BAX.
PRKN has lost its interaction with BAX.
TNF activates TNFRSF1A/TNFRSF1B.
TNFRSF1A/TNFRSF1B activates DAXX.
DAXX activates MAP3K5.
MAP3K5 activates MAP2K3 and MAP2K6 by phosphorylation.
MAP2K3 activates MAPK12 group (MAPK12, MAPK11, MAPK14, MAPK13) by phosphorylation.
MAP2K6 activates MAPK12 group by phosphorylation.
OPTN has lost its interaction with MAP1LC3A/MAP1LC3B/MAP1LC3C.
NEFL inhibits KIF5B group (KIF5B, KIF5C, KIF5A, KLC3, KLC1, KLC4, KLC2).
The complex of TBK1 + TANK activates SMCR8 by phosphorylation.
The complex of TBK1 + TANK has lost its interaction with SQSTM1.
SQSTM1 has lost its interaction with MAP1LC3A/MAP1LC3B/MAP1LC3C.
RAB1A has lost its interaction with C9orf72.
C9orf72 has lost its interaction with the complex of ULK1/ULK2 + ATG13 + ATG101.
The complex of ULK1/ULK2 + ATG13 + ATG101 activates the complex of BECN1/BECN2 + PIK3R4 by phosphorylation.
HTT inhibits BECN1/BECN2.
ATXN3 has lost its interaction with BECN1/BECN2.
ALS2 has lost its interaction with RAB5A.
ALS2 binds RAC1.
PSEN1 activates GSK3B.
GSK3B inhibits KIF5B group by phosphorylation.
NEFM inhibits KIF5B group.
NEFH inhibits KIF5B group.
MTOR inhibits ULK1/ULK2.
ATG101 activates RB1CC1 by phosphorylation.
The complex of BECN1/BECN2 + PIK3R4 + NRBF2 + PIK3C3 + ATG14 activates 1-Phosphatidyl-1D-myo-inositol 3-phosphate.
1-Phosphatidyl-1D-myo-inositol 3-phosphate activates WIPI2/WIPI1 and ZFYVE1.
ATG2B/ATG2A binds WIPI2/WIPI1.
Calcium cation activates PPP3CB group and CAPN1/CAPN2.
CAPN1/CAPN2 activates CDK5R1.
PPP3CB group activates GSK3B.
GSK3B activates MAPT by phosphorylation.
MAPT inhibits 129629680 [TUBA]/129653275 [TUBA] and TUBB4B group (TUBB4B, TUBB1, TUBB4A, TUBB6, TUBB2A, TUBB, 129645379 [TUBB], 129652934 [TUBB]).
CALML4 group activates CAMK2G group (CAMK2G, CAMK2A, CAMK2D, CAMK2B).
CAMK2G group activates MAPT by phosphorylation.
CDK5R1 activates MAPT by phosphorylation.
PRNP activates GSK3B and CSNK2B.
CSNK2B inhibits KIF5B group by phosphorylation.
HTT activates MAPK8/MAPK9/MAPK10.
MAPK8/MAPK9/MAPK10 inhibits KIF5B group by phosphorylation.
FZD7 group (FZD7, FZD1, FZD2, FZD3, FZD4, FZD8, FZD5, FZD6, FZD10, FZD9) activates DVL3/DVL2/DVL1.
DVL3/DVL2/DVL1 inhibits GSK3B.
GSK3B inhibits CTNNB1 by phosphorylation.
CDK5 activates MAPT by phosphorylation.
SOD1 inhibits DNAH6 group (DNAH6, DNAH10, DNAH5, DNAH1, DNAH12, DNAH3, DNAH8, DNAH7, DNAH17, DNAH9, DNAH2, DNAH14, DNAH11, DNAL1, 129648598 [DNAI2]).
Amyloid beta protein 40/Amyloid beta protein 42 activates AGER.
Amyloid beta protein 40/Amyloid beta protein 42 indirectly activates DKK1/DKK4/DKK2.
DKK1/DKK4/DKK2 inhibits WNT1 group (WNT1, WNT2B, WNT2, WNT4, WNT5A, WNT5B, WNT6, WNT7A, WNT7B, WNT10A, WNT10B, WNT11, WNT16).
WNT1 group activates the complex of LRP6/LRP5 + FZD7 group.
AGER activates HRAS/KRAS/NRAS and NOX1/CYBB/NOX4.
NOX1/CYBB/NOX4 activates Superoxide.
Superoxide activates RELA/NFKB1.
RELA/NFKB1 induces expression of NOS2, PTGS2, TNF, IL6, IL1B and CSF1.
HRAS/KRAS/NRAS activates ARAF/BRAF/RAF1.
ARAF/BRAF/RAF1 activates MAP2K1/MAP2K2 by phosphorylation.
MAP2K1/MAP2K2 activates MAPK1/MAPK3 by phosphorylation.
[Protein]-N(epsilon)-(carboxymethyl)lysine/[Protein]-N(epsilon)-(carboxyethyl)lysine/[Protein]-pyrraline activates AGER.

## Genes
WNT2B (129654950): wingless-type MMTV integration site family, member 2 [K00182]
WNT2 (129659162): wingless-type MMTV integration site family, member 2 [K00182]
SDHA (129633301): succinate dehydrogenase (ubiquinone) flavoprotein subunit [K00234; EC 1.3.5.1]
SDHB (129647137): succinate dehydrogenase (ubiquinone) iron-sulfur subunit [K00235; EC 1.3.5.1]
SDHC (129656620): succinate dehydrogenase (ubiquinone) cytochrome b560 subunit [K00236]
SDHD (129628536): succinate dehydrogenase (ubiquinone) membrane anchor subunit [K00237]
WNT4 (129647081): wingless-type MMTV integration site family, member 4 [K00408]
129631083: cytochrome b-c1 complex subunit Rieske, mitochondrial [K00411; EC 7.1.1.8]
129626485: ubiquinol-cytochrome c reductase cytochrome c1 subunit [K00413]
129635175: ubiquinol-cytochrome c reductase core subunit 1 [K00414]
129647116: cytochrome b-c1 complex subunit 6, mitochondrial [K00416]
129629634: ubiquinol-cytochrome c reductase subunit 9 [K00419]
129632023: ubiquinol-cytochrome c reductase subunit 10 [K00420]
GPX2 (129621673): glutathione peroxidase [K00432; EC 1.11.1.9]
GPX8 (129632786): glutathione peroxidase [K00432; EC 1.11.1.9]
GPX1 (129635363): glutathione peroxidase [K00432; EC 1.11.1.9]
GPX3 (129635750): glutathione peroxidase [K00432; EC 1.11.1.9]
GPX6 (129645648): glutathione peroxidase [K00432; EC 1.11.1.9]
129645649: glutathione peroxidase [K00432; EC 1.11.1.9]
WNT5A (129635590): wingless-type MMTV integration site family, member 5 [K00444]
WNT5B (129641331): wingless-type MMTV integration site family, member 5 [K00444]
WNT6 (129646772): wingless-type MMTV integration site family, member 6 [K00445]
WNT7A (129635016): wingless-type MMTV integration site family, member 7 [K00572]
WNT7B (129641288): wingless-type MMTV integration site family, member 7 [K00572]
PIK3C3 (129636129): phosphatidylinositol 3-kinase [K00914; EC 2.7.1.137]
PLCG1 (129625944): phosphatidylinositol phospholipase C, gamma-1 [K01116; EC 3.1.4.11]
WNT10A (129646771): wingless-type MMTV integration site family, member 10 [K01357]
WNT10B (129653151): wingless-type MMTV integration site family, member 10 [K01357]
CAPN1 (129652342): calpain-1 [K01367; EC 3.4.22.52]
WNT11 (129629225): wingless-type MMTV integration site family, member 11 [K01384]
WNT16 (129659439): wingless-type MMTV integration site family, member 16 [K01558]
APAF1 (129649230): apoptotic protease-activating factor [K02084]
APC (129620786): adenomatosis polyposis coli protein [K02085]
APC2 (129631966): adenomatosis polyposis coli protein [K02085]
CDK5 (129658774): cyclin-dependent kinase 5 [K02090; EC 2.7.11.22]
CTNNB1 (129635398): catenin beta 1 [K02105]
ATP5PB (129654966): F-type H+-transporting ATPase subunit b [K02127]
ATP5MC3 (129646260): F-type H+-transporting ATPase subunit c [K02128]
ATP5MC1 (129649104): F-type H+-transporting ATPase subunit c [K02128]
ATP5MC2 (129654855): F-type H+-transporting ATPase subunit c [K02128]
ATP5F1A (129635771): F-type H+-transporting ATPase subunit alpha [K02132]
ATP5F1B (129650027): F-type H+-transporting ATPase subunit beta [K02133; EC 7.1.2.2]
ATP5F1D (129631851): F-type H+-transporting ATPase subunit delta [K02134]
129659955: F-type H+-transporting ATPase subunit delta [K02134]
ATP5F1C (129625345): F-type H+-transporting ATPase subunit gamma [K02136]
ATP5PO (129643309): F-type H+-transporting ATPase subunit O [K02137]
129646278: F-type H+-transporting ATPase subunit d [K02138]
ATP5PD (129648621): F-type H+-transporting ATPase subunit d [K02138]
AXIN1 (129637422): axin 1 [K02157]
BAD (129652381): Bcl-2-antagonist of cell death [K02158]
BAX (129632171): apoptosis regulator BAX [K02159]
BCL2 (129636234): apoptosis regulator Bcl-2 [K02161]
DKK1 (129636469): dickkopf 1/2/4 [K02165]
DKK4 (129644015): dickkopf 1/2/4 [K02165]
DKK2 (129657575): dickkopf 1/2/4 [K02165]
CALML4 (129620953): calmodulin [K02183]
CALM1 (129621912): calmodulin [K02183]
CALM2 (129623033): calmodulin [K02183]
129624944: calmodulin [K02183]
CALM3 (129630915): calmodulin [K02183]
CALML6 (129654293): calmodulin [K02183]
129655388: calmodulin [K02183]
129659033: calmodulin [K02183]
CASP3 (129643179): caspase 3 [K02187; EC 3.4.22.56]
FZD2 (129651181): frizzled 2 [K02235]
129633791: cytochrome c oxidase subunit 5a [K02264]
129622762: cytochrome c oxidase subunit 5B, mitochondrial isoform X1 [K02265]
129631470: cytochrome c oxidase subunit 6B1 [K02267]
129641445: cytochrome c oxidase subunit 7A2, mitochondrial-like [K02270]
129650697: cytochrome c oxidase subunit 7A2, mitochondrial-like [K02270]
129633235: cytochrome c oxidase subunit 7B, mitochondrial-like [K02271]
129658785: cytochrome c oxidase subunit 7B, mitochondrial-like [K02271]
DAXX (129646044): death-associated protein 6 [K02308]
FZD3 (129649843): frizzled 3 [K02329]
DVL3 (129643798): segment polarity protein dishevelled [K02353]
DVL2 (129649368): segment polarity protein dishevelled [K02353]
DVL1 (129653158): segment polarity protein dishevelled [K02353]
FZD4 (129652681): frizzled 4 [K02354]
FADD (129652227): FAS-associated death domain protein [K02373]
FZD8 (129626228): frizzled 5/8 [K02375]
FZD5 (129646702): frizzled 5/8 [K02375]
FZD6 (129626986): frizzled 6 [K02376]
FZD7 (129646643): frizzled 1/7 [K02432]
FZD1 (129658852): frizzled 1/7 [K02432]
NFKB1 (129657537): nuclear factor NF-kappa-B p105 subunit [K02580]
PRKCA (129648527): classical protein kinase C alpha type [K02677; EC 2.7.11.13]
PSMA1 (129628917): 20S proteasome subunit alpha 6 [K02725; EC 3.4.25.1]
129620720: 20S proteasome subunit alpha 2 [K02726; EC 3.4.25.1]
PSMA2 (129659406): 20S proteasome subunit alpha 2 [K02726; EC 3.4.25.1]
PSMA3 (129621596): 20S proteasome subunit alpha 7 [K02727; EC 3.4.25.1]
PSMA4 (129633682): 20S proteasome subunit alpha 3 [K02728; EC 3.4.25.1]
129628321: 20S proteasome subunit alpha 5 [K02729; EC 3.4.25.1]
PSMA5 (129655013): 20S proteasome subunit alpha 5 [K02729; EC 3.4.25.1]
129627202: 20S proteasome subunit alpha 1 [K02730; EC 3.4.25.1]
PSMA6 (129633644): 20S proteasome subunit alpha 1 [K02730; EC 3.4.25.1]
PSMA7 (129625755): 20S proteasome subunit alpha 4 [K02731; EC 3.4.25.1]
PSMA8 (129636249): 20S proteasome subunit alpha 4 [K02731; EC 3.4.25.1]
PSMB1 (129620263): 20S proteasome subunit beta 6 [K02732; EC 3.4.25.1]
PSMB2 (129655704): 20S proteasome subunit beta 4 [K02734; EC 3.4.25.1]
PSMB3 (129649058): 20S proteasome subunit beta 3 [K02735; EC 3.4.25.1]
PSMB4 (129654743): 20S proteasome subunit beta 7 [K02736; EC 3.4.25.1]
PSMB5 (129621068): 20S proteasome subunit beta 5 [K02737; EC 3.4.25.1]
129642122: 20S proteasome subunit beta 1 [K02738; EC 3.4.25.1]
PSMB6 (129651333): 20S proteasome subunit beta 1 [K02738; EC 3.4.25.1]
PSMB7 (129623537): 20S proteasome subunit beta 2 [K02739; EC 3.4.25.1]
HRAS (129652171): GTPase HRas [K02833]
FZD10 (129629711): frizzled 9/10 [K02842]
FZD9 (129638033): frizzled 9/10 [K02842]
UBA52 (129623612): ubiquitin-large subunit ribosomal protein L40e [K02927]
129647815: ubiquitin-large subunit ribosomal protein L40e [K02927]
RPS27A (129623085): ubiquitin-ribosomal protein eS31 fusion protein [K02977]
129657441: ubiquitin-40S ribosomal protein S27a [K02977]
PSMD2 (129643790): 26S proteasome regulatory subunit N1 [K03028]
PSMD4 (129654750): 26S proteasome regulatory subunit N10 [K03029]
PSMD8 (129632568): 26S proteasome regulatory subunit N12 [K03031]
PSMD1 (129646861): 26S proteasome regulatory subunit N2 [K03032]
PSMD3 (129649028): 26S proteasome regulatory subunit N3 [K03033]
PSMD12 (129648809): 26S proteasome regulatory subunit N5 [K03035]
PSMD11 (129649618): 26S proteasome regulatory subunit N6 [K03036]
PSMD6 (129635555): 26S proteasome regulatory subunit N7 [K03037]
PSMD7 (129632406): 26S proteasome regulatory subunit N8 [K03038]
PSMD13 (129652157): 26S proteasome regulatory subunit N9 [K03039]
PSMC2 (129659098): 26S proteasome regulatory subunit T1 [K03061]
PSMC1 (129621910): 26S proteasome regulatory subunit T2 [K03062]
PSMC6 (129620891): 26S proteasome regulatory subunit T4 [K03064]
PSMC3 (129627656): 26S proteasome regulatory subunit T5 [K03065]
LRP6 (129645122): low density lipoprotein receptor-related protein 5/6 [K03068]
LRP5 (129652239): low density lipoprotein receptor-related protein 5/6 [K03068]
GSK3B (129643572): glycogen synthase kinase 3 beta [K03083; EC 2.7.11.26]
FRAT2 (129636778): frequently rearranged in advanced T-cell lymphomas 2 [K03096]
CSNK2B (129645735): casein kinase II subunit beta [K03115]
TNF (129647542): tumor necrosis factor superfamily, member 2 [K03156]
TNFRSF1A (129643811): tumor necrosis factor receptor superfamily member 1A [K03158]
TRAF2 (129623754): TNF receptor-associated factor 2 [K03173; EC 2.3.2.27]
UBA1 (129638786): ubiquitin-activating enzyme E1 [K03178; EC 6.2.1.45]
WNT1 (129641697): wingless-type MMTV integration site family, member 1 [K03209]
EIF2S1 (129621698): translation initiation factor 2 subunit 1 [K03237]
CAT (129629306): catalase [K03781; EC 1.11.1.6]
CAPN2 (129652888): calpain-2 [K03853; EC 3.4.22.53]
NDUFS1 (129646684): NADH dehydrogenase (ubiquinone) Fe-S protein 1 [K03934; EC 7.1.1.2]
NDUFS2 (129656611): NADH dehydrogenase (ubiquinone) Fe-S protein 2 [K03935; EC 7.1.1.2]
NDUFS3 (129627663): NADH dehydrogenase (ubiquinone) Fe-S protein 3 [K03936; EC 7.1.1.2]
129657171: NADH dehydrogenase (ubiquinone) Fe-S protein 4 [K03937]
NDUFS5 (129655649): NADH dehydrogenase (ubiquinone) Fe-S protein 5 [K03938]
NDUFS6 (129632956): NADH dehydrogenase (ubiquinone) Fe-S protein 6 [K03939]
NDUFS8 (129652252): NADH dehydrogenase (ubiquinone) Fe-S protein 8 [K03941; EC 7.1.1.2]
NDUFV1 (129652250): NADH dehydrogenase (ubiquinone) flavoprotein 1 [K03942; EC 7.1.1.2]
129628675: NADH dehydrogenase (ubiquinone) flavoprotein 2 [K03943; EC 7.1.1.2]
NDUFV2 (129635882): NADH dehydrogenase (ubiquinone) flavoprotein 2 [K03943; EC 7.1.1.2]
NDUFA2 (129633711): NADH dehydrogenase (ubiquinone) 1 alpha subcomplex subunit 2 [K03946]
NDUFA5 (129659450): NADH dehydrogenase (ubiquinone) 1 alpha subcomplex subunit 5 [K03949]
NDUFA6 (129641522): NADH dehydrogenase (ubiquinone) 1 alpha subcomplex subunit 6 [K03950]
NDUFA8 (129623507): NADH dehydrogenase (ubiquinone) 1 alpha subcomplex subunit 8 [K03952]
NDUFA9 (129643765): NADH dehydrogenase (ubiquinone) 1 alpha subcomplex subunit 9 [K03953]
NDUFA10 (129655773): NADH dehydrogenase (ubiquinone) 1 alpha subcomplex subunit 10 [K03954]
NDUFAB1 (129638095): NADH dehydrogenase (ubiquinone) 1 alpha/beta subcomplex 1, acyl-carrier protein [K03955]
NDUFB2 (129659583): NADH dehydrogenase (ubiquinone) 1 beta subcomplex subunit 2 [K03958]
NDUFB5 (129643845): NADH dehydrogenase (ubiquinone) 1 beta subcomplex subunit 5 [K03961]
NDUFB7 (129624708): NADH dehydrogenase (ubiquinone) 1 beta subcomplex subunit 7 [K03963]
NDUFB8 (129636785): NADH dehydrogenase (ubiquinone) 1 beta subcomplex subunit 8 [K03964]
NDUFB9 (129626626): NADH dehydrogenase (ubiquinone) 1 beta subcomplex subunit 9 [K03965]
NDUFB10 (129637776): NADH dehydrogenase (ubiquinone) 1 beta subcomplex subunit 10 [K03966]
NDUFC1 (129629896): NADH dehydrogenase (ubiquinone) 1 subunit C1 [K03967]
NDUFC2 (129652622): NADH dehydrogenase (ubiquinone) 1 subunit C2 [K03968]
CHRM1 (129652406): muscarinic acetylcholine receptor M1 [K04129]
CHRM3 (129658142): muscarinic acetylcholine receptor M3 [K04131]
CHRM5 (129620558): muscarinic acetylcholine receptor M5 [K04133]
GPR37 (129659457): prosaposin receptor [K04243]
PPP3CB (129620024): serine/threonine-protein phosphatase 2B catalytic subunit [K04348; EC 3.1.3.16]
PPP3CC (129650338): serine/threonine-protein phosphatase 2B catalytic subunit [K04348; EC 3.1.3.16]
PPP3CA (129657531): serine/threonine-protein phosphatase 2B catalytic subunit [K04348; EC 3.1.3.16]
BDNF (129629252): brain-derived neurotrophic factor [K04355]
BRAF (129659580): B-Raf proto-oncogene serine/threonine-protein kinase [K04365; EC 2.7.11.1]
RAF1 (129634939): RAF proto-oncogene serine/threonine-protein kinase [K04366; EC 2.7.11.1]
MAP2K1 (129620923): mitogen-activated protein kinase kinase 1 [K04368; EC 2.7.12.2]
MAP2K2 (129627606): mitogen-activated protein kinase kinase 2 [K04369; EC 2.7.12.2]
MAPK1 (129629641): mitogen-activated protein kinase 1/3 [K04371; EC 2.7.11.24]
MAPK3 (129637806): mitogen-activated protein kinase 1/3 [K04371; EC 2.7.11.24]
129630924: cyclic AMP-dependent transcription factor ATF-4 [K04374]
ATF4 (129642326): cyclic AMP-dependent transcription factor ATF-4 [K04374]
MAPT (129648870): microtubule-associated protein tau [K04380]
AXIN2 (129648537): axin 2 [K04385]
FAS (129636661): tumor necrosis factor receptor superfamily member 6 [K04390]
RAC1 (129638016): Ras-related C3 botulinum toxin substrate 1 [K04392]
CASP7 (129636644): caspase 7 [K04397; EC 3.4.22.60]
CASP8 (129646629): caspase 8 [K04398; EC 3.4.22.61]
CASP9 (129653192): caspase 9 [K04399; EC 3.4.22.62]
MAP3K10 (129630581): mitogen-activated protein kinase kinase kinase 10 [K04418; EC 2.7.11.25]
MAP3K5 (129620053): mitogen-activated protein kinase kinase kinase 5 [K04426; EC 2.7.11.25]
MAP2K7 (129626534): mitogen-activated protein kinase kinase 7 [K04431; EC 2.7.12.2]
MAP2K3 (129649166): mitogen-activated protein kinase kinase 3 [K04432; EC 2.7.12.2]
MAP2K6 (129648559): mitogen-activated protein kinase kinase 6 [K04433; EC 2.7.12.2]
MAPK8 (129621619): mitogen-activated protein kinase 8/9/10 (c-Jun N-terminal kinase) [K04440; EC 2.7.11.24]
MAPK9 (129622338): mitogen-activated protein kinase 8/9/10 (c-Jun N-terminal kinase) [K04440; EC 2.7.11.24]
MAPK10 (129658072): mitogen-activated protein kinase 8/9/10 (c-Jun N-terminal kinase) [K04440; EC 2.7.11.24]
MAPK12 (129636274): p38 MAP kinase [K04441; EC 2.7.11.24]
MAPK11 (129636337): p38 MAP kinase [K04441; EC 2.7.11.24]
MAPK14 (129645985): p38 MAP kinase [K04441; EC 2.7.11.24]
MAPK13 (129645986): p38 MAP kinase [K04441; EC 2.7.11.24]
DDIT3 (129650246): DNA damage-inducible transcript 3 [K04452]
PSEN1 (129621768): presenilin 1 [K04505; EC 3.4.23.-]
CAMK2G (129620295): calcium/calmodulin-dependent protein kinase (CaM kinase) II [K04515; EC 2.7.11.17]
CAMK2A (129635498): calcium/calmodulin-dependent protein kinase (CaM kinase) II [K04515; EC 2.7.11.17]
CAMK2D (129657636): calcium/calmodulin-dependent protein kinase (CaM kinase) II [K04515; EC 2.7.11.17]
CAMK2B (129659392): calcium/calmodulin-dependent protein kinase (CaM kinase) II [K04515; EC 2.7.11.17]
IL1B (129622427): interleukin 1 beta [K04519]
APP (129643360): amyloid beta A4 protein [K04520]
PSEN2 (129652924): presenilin 2 [K04522; EC 3.4.23.-]
HTT (129658159): huntingtin [K04533]
UBE2L6 (129627696): ubiquitin/ISG15-conjugating enzyme E2 L6 [K04553; EC 2.3.2.23]
UBE2J2 (129653164): ubiquitin-conjugating enzyme E2 J2 [K04554; EC 2.3.2.23]
PRKN (129620236): parkin [K04556; EC 2.3.2.31]
SEPTIN5 (129630068): septin 5 [K04557]
SNCAIP (129629643): synphilin-1 [K04558]
STX1A (129637825): syntaxin 1A [K04560]
SOD1 (129643336): superoxide dismutase, Cu-Zn family [K04565; EC 1.15.1.1]
BCL2L1 (129625823): Bcl-2-like 1 (apoptosis regulator Bcl-X) [K04570]
NEFL (129650373): neurofilament light polypeptide [K04572]
NEFM (129651656): neurofilament medium polypeptide (neurofilament 3) [K04573]
NEFH (129629608): neurofilament heavy polypeptide [K04574]
ALS2 (129646635): amyotrophic lateral sclerosis 2 protein [K04575]
GRM5 (129652686): metabotropic glutamate receptor 5 [K04604]
129650163: guanine nucleotide-binding protein G(q) subunit alpha [K04634]
BID (129643276): BH3 interacting domain death agonist [K04726]
RELA (129652322): transcription factor p65 [K04735]
129633733: nicotinic acetylcholine receptor alpha-7 [K04809]
CACNA1B (129623791): voltage-dependent calcium channel N type alpha-1B [K04849]
CACNA1C (129643327): voltage-dependent calcium channel L type alpha-1C [K04850]
CACNA1D (129635052): voltage-dependent calcium channel L type alpha-1D [K04851]
CACNA1F (129640370): voltage-dependent calcium channel L type alpha-1F [K04853]
CACNA1S (129653463): voltage-dependent calcium channel L type alpha-1S [K04857]
ITPR1 (129634755): inositol 1,4,5-triphosphate receptor type 1 [K04958]
ITPR2 (129646366): inositol 1,4,5-triphosphate receptor type 2 [K04959]
RYR1 (129632560): ryanodine receptor 1 [K04961]
RYR2 (129658082): ryanodine receptor 2 [K04962]
RYR3 (129622085): ryanodine receptor 3 [K04963]
SLC6A3 (129633111): solute carrier family 6 (neurotransmitter transporter, dopamine) member 3 [K05036]
TNFRSF1B (129653036): tumor necrosis factor receptor superfamily member 1B [K05141]
GRIA1 (129636187): glutamate receptor 1 [K05197]
GRIA2 (129629496): glutamate receptor 2 [K05198]
GRIA3 (129639599): glutamate receptor 3 [K05199]
GRIA4 (129628037): glutamate receptor 4 [K05200]
GRIN1 (129623765): glutamate receptor ionotropic, NMDA 1 [K05208]
GRIN2A (129637392): glutamate receptor ionotropic, NMDA 2A [K05209]
GRIN2C (129648614): glutamate receptor ionotropic, NMDA 2C [K05211]
GRIN2D (129630945): glutamate receptor ionotropic, NMDA 2D [K05212]
IL6 (129659014): interleukin 6 [K05405]
TBK1 (129650878): TANK-binding kinase 1 [K05410; EC 2.7.11.10]
CSF1 (129654992): macrophage colony-stimulating factor 1 [K05453]
UCHL1 (129657799): ubiquitin carboxyl-terminal hydrolase L1 [K05611; EC 3.4.19.12]
PRNP (129625630): prion protein [K05634]
PARK7 (129653096): protein DJ-1 [K05687; EC 3.5.1.124]
PINK1 (129647099): PTEN induced putative kinase 1 [K05688; EC 2.7.11.1]
ATP2A2 (129630337): P-type Ca2+ transporter type 2A [K05853; EC 7.2.2.10]
ATP2A1 (129638174): P-type Ca2+ transporter type 2A [K05853; EC 7.2.2.10]
ATP2A3 (129649441): P-type Ca2+ transporter type 2A [K05853; EC 7.2.2.10]
PLCB2 (129621219): phosphatidylinositol phospholipase C, beta [K05858; EC 3.1.4.11]
PLCB1 (129625261): phosphatidylinositol phospholipase C, beta [K05858; EC 3.1.4.11]
PLCB4 (129625265): phosphatidylinositol phospholipase C, beta [K05858; EC 3.1.4.11]
PLCB3 (129652380): phosphatidylinositol phospholipase C, beta [K05858; EC 3.1.4.11]
VDAC1 (129632220): voltage-dependent anion channel protein 1 [K05862]
SLC25A31 (129629577): solute carrier family 25 (mitochondrial adenine nucleotide translocator), member 4/5/6/31 [K05863]
SLC25A6 (129638951): solute carrier family 25 (mitochondrial adenine nucleotide translocator), member 4/5/6/31 [K05863]
SLC25A5 (129639935): solute carrier family 25 (mitochondrial adenine nucleotide translocator), member 4/5/6/31 [K05863]
SLC25A4 (129643171): solute carrier family 25 (mitochondrial adenine nucleotide translocator), member 4/5/6/31 [K05863]
129650245: solute carrier family 25 (mitochondrial adenine nucleotide translocator), member 4/5/6/31 [K05863]
PPID (129630399): peptidyl-prolyl isomerase D [K05864; EC 5.2.1.8]
MFN2 (129653038): mitofusin 2 [K06030; EC 3.6.5.-]
PPP3R1 (129623273): serine/threonine-protein phosphatase 2B regulatory subunit [K06268]
PPP3R2 (129650561): serine/threonine-protein phosphatase 2B regulatory subunit [K06268]
ADRM1 (129625749): 26S proteasome regulatory subunit N13 [K06691]
MTOR (129653055): serine/threonine-protein kinase mTOR [K07203; EC 2.7.11.1]
129629680: tubulin alpha-3 chain [K07374]
129653275: tubulin alpha-1C chain isoform X1 [K07374]
TUBB4B (129623778): tubulin beta [K07375]
TUBB1 (129625019): tubulin beta [K07375]
TUBB4A (129626784): tubulin beta [K07375]
TUBB6 (129635929): tubulin beta [K07375]
TUBB2A (129645377): tubulin beta [K07375]
129645379: tubulin beta [K07375]
TUBB (129645702): tubulin beta [K07375]
129652934: tubulin beta [K07375]
PRPH (129641699): peripherin [K07607]
KRAS (129646279): GTPase KRas [K07827]
NRAS (129654901): GTPase NRas [K07828]
RAB1A (129623251): Ras-related protein Rab-1A [K07874]
RAB5A (129644369): Ras-related protein Rab-5A [K07887]
RAB8A (129624364): Ras-related protein Rab-8A [K07901]
NOX1 (129640409): NADPH oxidase 1 [K08008]
ULK2 (129649213): serine/threonine-protein kinase ULK2 [K08269; EC 2.7.11.1]
ATG13 (129627630): autophagy-related protein 13 [K08331]
PIK3R4 (129644331): phosphoinositide-3-kinase, regulatory subunit 4 [K08333; EC 2.7.11.1]
BECN1 (129648952): beclin [K08334]
BECN2 (129653971): beclin [K08334]
HTRA2 (129622828): HtrA serine peptidase 2 [K08669; EC 3.4.21.108]
HSD17B10 (129639211): 3-hydroxyacyl-CoA dehydrogenase / 3-hydroxy-2-methylbutyryl-CoA dehydrogenase [K08683; EC 1.1.1.35, 1.1.1.178]
UBC (129630414): ubiquitin B/C [K08770]
UBB (129649223): ubiquitin B/C [K08770]
LRRK2 (129652325): leucine-rich repeat kinase 2 [K08844; EC 2.7.11.1]
ARAF (129638604): A-Raf proto-oncogene serine/threonine-protein kinase [K08845; EC 2.7.11.1]
ERN1 (129648834): serine/threonine-protein kinase/endoribonuclease IRE1 [K08852; EC 2.7.11.1, 3.1.26.-]
EIF2AK3 (129623161): eukaryotic translation initiation factor 2-alpha kinase 3 [K08860; EC 2.7.11.1]
XBP1 (129629494): X box-binding protein 1 [K09027]
129640039: X box-binding protein 1 [K09027]
ATF6 (129655857): cyclic AMP-dependent transcription factor ATF-6 alpha [K09054]
HSPA5 (129623547): endoplasmic reticulum chaperone BiP [K09490; EC 5.6.1.10]
PPIF (129621244): peptidyl-prolyl isomerase F (cyclophilin D) [K09565; EC 5.2.1.8]
KIF5B (129625505): kinesin family member 5 (plus-end-directed kinesin ATPase) [K10396; EC 5.6.1.3]
KIF5C (129646447): kinesin family member 5 (plus-end-directed kinesin ATPase) [K10396; EC 5.6.1.3]
KIF5A (129650270): kinesin family member 5 (plus-end-directed kinesin ATPase) [K10396; EC 5.6.1.3]
KLC3 (129631118): kinesin light chain [K10407]
KLC1 (129634169): kinesin light chain [K10407]
KLC4 (129645873): kinesin light chain [K10407]
KLC2 (129652300): kinesin light chain [K10407]
DNAH6 (129623196): dynein axonemal heavy chain [K10408]
DNAH10 (129630307): dynein axonemal heavy chain [K10408]
DNAH5 (129633045): dynein axonemal heavy chain [K10408]
DNAH1 (129634958): dynein axonemal heavy chain [K10408]
DNAH12 (129635213): dynein axonemal heavy chain [K10408]
DNAH3 (129637798): dynein axonemal heavy chain [K10408]
DNAH8 (129645939): dynein axonemal heavy chain [K10408]
DNAH7 (129646581): dynein axonemal heavy chain [K10408]
DNAH17 (129648706): dynein axonemal heavy chain [K10408]
DNAH9 (129649261): dynein axonemal heavy chain [K10408]
DNAH2 (129649325): dynein axonemal heavy chain [K10408]
DNAH14 (129654255): dynein axonemal heavy chain [K10408]
DNAH11 (129659007): dynein axonemal heavy chain [K10408]
DNAL1 (129621780): dynein axonemal light chain 1 [K10411]
DCTN2 (129650229): dynactin 2 [K10424]
DCTN4 (129635608): dynactin 4 [K10426]
DCTN5 (129638188): dynactin 5 [K10427]
DCTN6 (129643081): dynactin 6 [K10428]
MAP1LC3A (129625868): microtubule-associated protein 1 light chain [K10435]
MAP1LC3B (129631341): microtubule-associated protein 1 light chain [K10435]
MAP1LC3C (129653972): microtubule-associated protein 1 light chain [K10435]
UBE2J1 (129619964): ubiquitin-conjugating enzyme E2 J1 [K10578; EC 2.3.2.23]
UBA7 (129635217): ubiquitin-activating enzyme E1-like [K10698; EC 6.2.1.45]
VAPB (129625781): vesicle-associated membrane protein-associated protein B [K10707]
129647450: vesicle-associated membrane protein-associated protein B [K10707]
129648598: dynein axonemal intermediate chain 2-like [K11143]
NDUFB11 (129638602): NADH dehydrogenase (ubiquinone) 1 beta subcomplex subunit 11 [K11351]
NDUFA12 (129655193): NADH dehydrogenase (ubiquinone) 1 alpha subcomplex subunit 12 [K11352]
NDUFA13 (129623096): NADH dehydrogenase (ubiquinone) 1 alpha subcomplex subunit 13 [K11353]
TOMM40 (129631643): mitochondrial import receptor subunit TOM40 [K11518]
TOMM40L (129656616): mitochondrial import receptor subunit TOM40 [K11518]
DERL1 (129626655): Derlin-1 [K11519]
CDK5R1 (129649621): cyclin-dependent kinase 5 activator 1 [K11716]
DLG4 (129649370): discs large protein 4 [K11828]
ATXN3 (129633656): ataxin-3 [K11863; EC 3.4.22.-]
PTGS2 (129653372): prostaglandin-endoperoxide synthase 2 [K11987; EC 1.14.99.1]
TANK (129646382): TRAF family member-associated NF-kappa-B activator [K12650]
FUS (129637517): RNA-binding protein FUS [K13098]
NOS1 (129629829): nitric-oxide synthase, brain [K13240; EC 1.14.13.39]
NOS2 (129651378): nitric-oxide synthase, inducible [K13241; EC 1.14.13.39]
VCP (129650202): transitional endoplasmic reticulum ATPase [K13525]
BAK1 (129646039): Bcl-2 homologous antagonist/killer [K14021]
SQSTM1 (129622495): sequestosome 1 [K14381]
VDAC2 (129620866): voltage-dependent anion channel protein 2 [K15040]
VDAC3 (129642969): voltage-dependent anion channel protein 3 [K15041]
PDYN (129624998): proenkephalin B (prodynorphin) [K15840]
ACTR1B (129622763): centractin [K16575]
ACTR1A (129636436): centractin [K16575]
ACTR10 (129621594): actin-related protein 10 [K16576]
RB1CC1 (129626675): RB1-inducible coiled-coil protein 1 [K17589]
ZFYVE1 (129621764): zinc finger FYVE domain-containing protein 1 [K17603]
ATG14 (129621561): beclin 1-associated autophagy-related key regulator [K17889]
ATG2B (129634362): autophagy-related protein 2 [K17906]
ATG2A (129652361): autophagy-related protein 2 [K17906]
WIPI2 (129637473): autophagy-related protein 18 [K17908]
WIPI1 (129648547): autophagy-related protein 18 [K17908]
SPG11 (129621922): spatacsin [K19026]
PRKCB (129637479): classical protein kinase C beta type [K19662; EC 2.7.11.13]
PRKCG (129630740): classical protein kinase C gamma type [K19663; EC 2.7.11.13]
AGER (129645778): receptor for advanced glycosylation end products [K19722]
ATG101 (129654357): autophagy-related protein 101 [K19730]
OPTN (129625444): optineurin [K19946]
SIGMAR1 (129650429): sigma non-opioid intracellular receptor [K20719]
MCU (129619932): calcium uniporter protein, mitochondrial [K20858]
NRBF2 (129659195): nuclear receptor-binding factor 2 [K21246]
MFN1 (129643846): mitofusin 1 [K21356; EC 3.6.5.-]
ULK1 (129629585): serine/threonine-protein kinase ULK1 [K21357; EC 2.7.11.1]
CYBB (129639315): NADPH oxidase 2 [K21421; EC 1.-.-.-]
NOX4 (129652694): NADPH oxidase 4 [K21423; EC 1.6.3.-]
FIG4 (129619820): phosphatidylinositol 3,5-bisphosphate 5-phosphatase [K22913; EC 3.1.3.-]
C9orf72 (129649885): guanine nucleotide exchange protein C9orf72 [K23609]
WDR41 (129620856): WD repeat-containing protein 41 [K23610]
SMCR8 (129649194): guanine nucleotide exchange protein SMCR8 [K23611]
ATXN1L (129630804): ataxin-1 [K23616]
ATXN1 (129645459): ataxin-1 [K23616]
ATXN2 (129629637): ataxin-2 [K23625]
ATXN2L (129637337): ataxin-2 [K23625]
SPTBN2 (129654125): spectrin beta, non-erythrocytic 2 [K23932]

The pathway described above: Pathways of neurodegeneration - multiple diseases - Bubalus kerabau (carabao)
KEGG pathway bke05022
Class: Human Diseases > Neurodegenerative disease
